Molybdopterin biosynthesis in Acetobacter tropicalis

Class: Cofactor biosynthesis. Proteins placed by automatic annotation (unreviewed entries).

Member: molybdopterin synthase (EC 2.8.1.12). Genes: AtDm6_2881 (A0A094YGX7)
  2 [molybdopterin-synthase sulfur-carrier protein]-C-terminal-Gly-aminoethanethioate + cyclic pyranopterin phosphate + H2O = molybdopterin + 2 [molybdopterin-synthase sulfur-carrier protein]-C-terminal Gly-Gly + 2 H(+) [RHEA:26333]
Member: molybdopterin molybdotransferase (EC 2.10.1.1). Genes: AtDm6_2890 (A0A094YKX4), AtDm6_0115 (A0A094Z0L0)
  adenylyl-molybdopterin + molybdate = Mo-molybdopterin + AMP + H(+) [RHEA:35047]
Member: GTP 3',8-cyclase (EC 4.1.99.22). Genes: moaA (AtDm6_1984, A0A094YQ88), moaA (AtDm6_2917, A0A094ZFE1)
  GTP + AH2 + S-adenosyl-L-methionine = (8S)-3',8-cyclo-7,8-dihydroguanosine 5'-triphosphate + 5'-deoxyadenosine + L-methionine + A + H(+) [RHEA:49576]
Member: cyclic pyranopterin monophosphate synthase (EC 4.6.1.17). Genes: AtDm6_3028 (A0A094YJ76)
  (8S)-3',8-cyclo-7,8-dihydroguanosine 5'-triphosphate = cyclic pyranopterin phosphate + diphosphate [RHEA:49580]
Other members. Genes: AtDm6_2532 (A0A094YJG3), AtDm6_1504 (A0A094YR63)
